Organism: Tritonibacter aquimaris. Proteins placed by automatic annotation (unreviewed entries).

Sub-pathway: protoheme from protoporphyrin-IX
Step 1 of 1: protoporphyrin ferrochelatase (EC 4.98.1.1); coproporphyrin ferrochelatase (EC 4.99.1.9). Genes: hemH (GG681_04520, A0A844ANJ1)
  heme b + 2 H(+) = protoporphyrin IX + Fe(2+) [RHEA:22584]
  Fe-coproporphyrin III + 2 H(+) = coproporphyrin III + Fe(2+) [RHEA:49572]

Pathway: protoheme biosynthesis (porphyrin-containing compound metabolism) in Tritonibacter aquimaris.
